RNA processing > RNA modification > histidine-tRNA maturation
Sorghum bicolor, MapMan bin assignment (PLAZA 5.0)

Identifier: 16.5.10
Parent bin: RNA processing > RNA modification
Child terms with annotated genes: RNA processing > RNA modification > histidine-tRNA maturation > histidine-tRNA guanylyltransferase (ICA) (2)

RNA processing > RNA modification > histidine-tRNA maturation > histidine-tRNA guanylyltransferase (ICA) (2):
LOC8068980, Sobic.003G094900
